KBase model GCF_000025325.1: Pentose phosphate pathway
Organism: Haloterrigena turkmenica DSM 5511
14 reactions and 20 genes.
The model file names no subsystems; reactions are grouped by the subsystem or pathway that their identifiers have in BiGG, VMH, KEGG or MetaCyc, so a group may be only a fragment of its pathway.

- GLCN => H2O + 2-keto-3-deoxygluconate in the cytosol. D-gluconate hydro-lyase (2-dehydro-3-deoxy-D-gluconate-forming) (EC 4.2.1.140, 4.2.1.39), encoded by HTUR_RS19095 and HTUR_RS13110 and HTUR_RS21920 and dgoD [HTUR_RS22580] and dgoD [HTUR_RS21725] and HTUR_RS21465 and dgoD [HTUR_RS19195].
- ATP + 2-keto-3-deoxygluconate <=> ADP + H+ + 2-Keto-3-deoxy-6-phosphogluconate in the cytosol. ATP:2-dehydro-3-deoxy-D-gluconate 6-phosphotransferase (EC 2.7.1.178, 2.7.1.45), encoded by kdgK1 [HTUR_RS15840] and kdgK1 [HTUR_RS19270].
- 2-Keto-3-deoxy-6-phosphogluconate <=> Pyruvate + Glyceraldehyde3-phosphate in the cytosol. 2-dehydro-3-deoxy-D-gluconate-6-phosphate D-glyceraldehyde-3-phosphate-lyase (EC 4.1.2.-, 4.1.2.14), encoded by HTUR_RS13070 and HTUR_RS19280.
- deoxyribose-5-phosphate <=> Acetaldehyde + Glyceraldehyde3-phosphate in the cytosol. 2-deoxy-D-ribose-5-phosphate acetaldehyde-lyase (D-glyceraldehyde-3-phosphate-forming) (EC 4.1.2.4), encoded by deoC [HTUR_RS02870].
- NAD + beta-D-Glucose <=> NADH + H+ + Gluconolactone in the cytosol. beta-D-Glucose:NAD+ 1-oxoreductase (EC 1.1.1.118, 1.1.1.47), encoded by HTUR_RS12765 and HTUR_RS21485 and HTUR_RS08550.
- NADP + beta-D-Glucose <=> NADPH + H+ + Gluconolactone in the cytosol. beta-D-Glucose:NADP+ 1-oxoreductase (EC 1.1.1.119, 1.1.1.47), encoded by HTUR_RS08550 and HTUR_RS12765 and HTUR_RS21485.
- ATP + D-Ribose <=> ADP + H+ + ribose-5-phosphate in the cytosol. ATP:D-ribose 5-phosphotransferase (EC 2.7.1.15), encoded by HTUR_RS02855.
- ribose-5-phosphate <=> D-Ribulose5-phosphate in the cytosol. D-ribose-5-phosphate aldose-ketose-isomerase (EC 5.3.1.6), encoded by rpiA [HTUR_RS18520].
- ATP + ribose-5-phosphate <=> AMP + H+ + PRPP in the cytosol. ATP:D-ribose-5-phosphate diphosphotransferase (EC 2.7.6.1), encoded by HTUR_RS00440.
- H2O + 6-phospho-D-glucono-1-5-lactone => H+ + 6-Phospho-D-gluconate in the cytosol. 6-Phospho-D-glucono-1,5-lactone lactonohydrolase (EC 3.1.1.31), encoded by HTUR_RS20600 and HTUR_RS21655.
- NADP + 6-Phospho-D-gluconate => NADPH + CO2 + D-Ribulose5-phosphate in the cytosol. 6-Phospho-D-gluconate:NADP+ 2-oxidoreductase (decarboxylating) (EC 1.1.1.351, 1.1.1.44), encoded by gnd [HTUR_RS16675].
- ADP + H+ + deoxyribose-5-phosphate <=> ATP + Thyminose in the cytosol. Deoxyribokinase (EC 2.7.1.15), encoded by HTUR_RS02855.
- FAD + H+ + GLCN <=> 2-Dehydro-D-gluconate + FADH2 in the cytosol. D-Gluconate:(acceptor) 2-oxidoreductase (EC 1.1.99.3), encoded by HTUR_RS06445 or HTUR_RS06440.
- D-fructose-6-phosphate + D-Erythrose4-phosphate => Glyceraldehyde3-phosphate + Sedoheptulose7-phosphate in the cytosol. sedoheptulose-7-phosphate:D-glyceraldehyde-3-phosphate glyceronetransferase (EC 2.2.1.2), no gene assigned.

Genes: HTUR_RS19095, HTUR_RS13110, HTUR_RS21920, dgoD, HTUR_RS21465, HTUR_RS12765, HTUR_RS21485, HTUR_RS08550, HTUR_RS13070, HTUR_RS19280, rpiA, HTUR_RS02855, kdgK1, HTUR_RS20600, HTUR_RS21655, deoC, HTUR_RS00440, gnd, HTUR_RS06445, HTUR_RS06440